EMBL GEMs Moorea producens PAL 8 15 08 1: Cysteine Metabolism
Organism: Moorea producens PAL 8 15 08 1
9 reactions and 15 genes.
The model file names no subsystems; reactions are grouped by the subsystem or pathway that their identifiers have in BiGG, VMH, KEGG or MetaCyc, so a group may be only a fragment of its pathway.

1. Alanyl aminopeptidase (cys-gly), EC 3.4.13.18
   Cys-Gly + H2O → L-Cysteine + Glycine  (cytosol)
   Genes: WP_070391693.1 or WP_070395268.1 or WP_070396239.1

2. Cysteine desulfurase
   L-Cysteine → L-Alanine + Sulfur  (cytosol)
   Genes: WP_070391693.1

3. Sulfate adenyltransferase, EC 2.7.7.4
   ATP + GTP + H2O + Sulfate → Adenosine 5'-phosphosulfate + GDP + Phosphate + Diphosphate  (cytosol)
   Genes: WP_070395709.1

4. Adenylyl-sulfate kinase, EC 2.7.1.25
   Adenosine 5'-phosphosulfate + ATP → ADP + H+ + 3'-Phosphoadenylyl sulfate  (cytosol)
   Genes: WP_070391561.1 or WP_070393714.1

5. Phosphoadenylyl-sulfate reductase (thioredoxin), EC 1.8.4.8
   3'-Phosphoadenylyl sulfate + Reduced thioredoxin → 2 H+ + Adenosine 3',5'-bisphosphate + Sulfite + Oxidized thioredoxin  (cytosol)
   Genes: WP_070393353.1 or WP_070394815.1 or WP_083305433.1

6. 3',5'-bisphosphate nucleotidase, EC 3.1.3.7
   H2O + Adenosine 3',5'-bisphosphate → AMP + Phosphate  (cytosol)

7. Phosphoadenylyl-sulfate reductase (glutaredoxin), EC 1.8.4.8
   Glutaredoxin (reduced) + 3'-Phosphoadenylyl sulfate → Glutaredoxin (oxidized) + 2 H+ + Adenosine 3',5'-bisphosphate + Sulfite  (cytosol)
   Genes: WP_070394134.1

8. Serine O-acetyltransferase, EC 2.3.1.30
   Acetyl-CoA + L-Serine ⇌ O-Acetyl-L-serine + CoA  (cytosol)
   Genes: WP_070394047.1 or WP_070394890.1

9. Cysteine synthase, EC 2.5.1.65
   O-Acetyl-L-serine + Hydrogen sulfide → Acetate + L-Cysteine + H+  (cytosol)
   Genes: WP_070391382.1 or WP_070395471.1 or WP_070396151.1